Organism: Phyllostachys edulis
Source: MapMan bin assignment (PLAZA 5.0)

Genes assigned to this bin (2):
- PH02Gene31735
- PH02Gene45125

MapMan bin: Vesicle trafficking > ER export trafficking > vesicle tethering > TRAPP-I tethering complex > component TRAPPC5/TRS31
Identifier: 22.1.3.1.5
Parent bin: Vesicle trafficking > ER export trafficking > vesicle tethering > TRAPP-I tethering complex
